# Mycolic acid biosynthesis - Cutibacterium acnes TypeIA2 P.acn31
KEGG pathway pax00074
Organism: Cutibacterium acnes TypeIA2 P.acn31 (Prokaryotes > Bacteria > Actinomycetota > Cutibacterium)
Genes are placed on KEGG's reference pathway by orthology. The organism may not use every step.
Class: Metabolism > Lipid metabolism

Reactions
- Acetyl-CoA => Malonyl-CoA. ATP + Acetyl-CoA + HCO3- <=> ADP + Orthophosphate + Malonyl-CoA (R00742, EC 6.4.1.2). Catalysed by acetyl-CoA/propionyl-CoA/long-chain acyl-CoA carboxylase, biotin carboxylase, biotin carboxyl carrier protein: TIA2EST36_08425.
- Malonyl-CoA + Acyl-carrier protein => Malonyl-[acyl-carrier protein]. Malonyl-CoA + Acyl-carrier protein <=> CoA + Malonyl-[acyl-carrier protein] (R01626, EC 2.3.1.39). Catalysed by [acyl-carrier-protein] S-malonyltransferase: TIA2EST36_04865.
- Long-chain trans-2-enoyl-[acyl-carrier protein] => Long-chain acyl-[acyl-carrier protein]. Long-chain acyl-[acyl-carrier protein] + NAD+ <=> Long-chain trans-2-enoyl-[acyl-carrier protein] + NADH + H+ (R13261, EC 1.3.1.118). Catalysed by meromycolic acid enoyl-[acyl-carrier protein] reductase: TIA2EST36_07670.
- Very-long-chain trans-2-enoyl-[acyl-carrier protein] => Very-long-chain acyl-[acyl-carrier protein]. Very-long-chain acyl-[acyl-carrier protein] + NAD+ <=> Very-long-chain trans-2-enoyl-[acyl-carrier protein] + NADH + H+ (R13265, EC 1.3.1.118). Catalysed by meromycolic acid enoyl-[acyl-carrier protein] reductase: TIA2EST36_07670.
- Ultra-long-chain mono-unsaturated trans-2-enoyl-[acyl-carrier protein] => Ultra-long-chain mono-unsaturated acyl-[acyl-carrier protein]. Ultra-long-chain mono-unsaturated acyl-[acyl-carrier protein] + NAD+ <=> Ultra-long-chain mono-unsaturated trans-2-enoyl-[acyl-carrier protein] + NADH + H+ (R13269, EC 1.3.1.118). Catalysed by meromycolic acid enoyl-[acyl-carrier protein] reductase: TIA2EST36_07670.
- Ultra-long-chain di-unsaturated trans-2-enoyl-[acyl-carrier protein] => Ultra-long-chain di-unsaturated acyl-[acyl-carrier protein]. Ultra-long-chain di-unsaturated acyl-[acyl-carrier protein] + NAD+ <=> Ultra-long-chain di-unsaturated trans-2-enoyl-[acyl-carrier protein] + NADH + H+ (R13273, EC 1.3.1.118). Catalysed by meromycolic acid enoyl-[acyl-carrier protein] reductase: TIA2EST36_07670.
- Very-long-chain acyl-CoA => Very-long-chain alpha-carboxyacyl-CoA. ATP + Very-long-chain acyl-CoA + HCO3- <=> ADP + Orthophosphate + Very-long-chain alpha-carboxyacyl-CoA (R13256, EC 6.4.1.-). Catalysed by acetyl-CoA/propionyl-CoA/long-chain acyl-CoA carboxylase, biotin carboxylase, biotin carboxyl carrier protein: TIA2EST36_08425; propionyl-CoA/long-chain acyl-CoA carboxylase carboxyl transferase subunit: TIA2EST36_08370.
- Apo-[acyl-carrier protein] => Acyl-carrier protein. CoA + Apo-[acyl-carrier protein] <=> Adenosine 3',5'-bisphosphate + Acyl-carrier protein (R01625, EC 2.7.8.7). Catalysed by holo-[acyl-carrier protein] synthase: acpS (TIA2EST36_08785).

Other genes on the map
- TIA2EST36_04855: acyl carrier protein [K02078]
